MapMan bin: Protein modification > targeting peptide maturation > plastid
Species: Trifolium pratense
Database: MapMan bin assignment (PLAZA 5.0)
Identifier: 18.11.3
Parent bin: Protein modification > targeting peptide maturation
Child terms with annotated genes: Protein modification > targeting peptide maturation > plastid > plastidial protease (EGY) (2); Protein modification > targeting peptide maturation > plastid > plastidial inner envelope protease (AraSP) (1); Protein modification > targeting peptide maturation > plastid > carboxy-terminal processing peptidase (CtpA) (3); Protein modification > targeting peptide maturation > plastid > plastidic signal peptidase (PLSP/TPP) (2); Protein modification > targeting peptide maturation > plastid > stromal processing peptidase (SPP) (1)

Protein modification > targeting peptide maturation > plastid > plastidial protease (EGY) (2):
- TPR.G17873
- TPR.G19861

Protein modification > targeting peptide maturation > plastid > plastidial inner envelope protease (AraSP) (1):
- TPR.G4668

Protein modification > targeting peptide maturation > plastid > carboxy-terminal processing peptidase (CtpA) (3):
- TPR.G18554
- TPR.G22782
- TPR.G6759

Protein modification > targeting peptide maturation > plastid > plastidic signal peptidase (PLSP/TPP) (2):
- TPR.G13480
- TPR.G26065

Protein modification > targeting peptide maturation > plastid > stromal processing peptidase (SPP) (1):
TPR.G38003
